# Cell cycle organisation > mitosis and meiosis > meiotic recombination > meiotic initiation > chromosome axis protein (ASY4)

Organism: Setaria viridis
Source: MapMan bin assignment (PLAZA 5.0)

Genes assigned to this bin (2):
- LOC117843580 (uncharacterized LOC117843580)
- LOC117836628 (uncharacterized LOC117836628)

Identifier: 13.3.5.1.6
Parent bin: Cell cycle organisation > mitosis and meiosis > meiotic recombination > meiotic initiation
